Sphingolipid metabolism - Acinetobacter gyllenbergii
KEGG pathway agyl00600
Organism: Acinetobacter gyllenbergii (Prokaryotes > Bacteria > other Gammaproteobacteria > Acinetobacter)
Projected from a reference pathway through KEGG orthologs, so not all of it need apply to this organism.
Class: Metabolism > Lipid metabolism

Reactions
- N-Acylsphingosine => Sphingosine. N-Acylsphingosine + H2O <=> Fatty acid + Sphingosine (R01494, EC 3.5.1.23). Catalysed by neutral ceramidase: FPL18_01085.
- Dihydroceramide => Sphinganine. Dihydroceramide + H2O <=> Fatty acid + Sphinganine (R06518, EC 3.5.1.23). Catalysed by neutral ceramidase: FPL18_01085.
- Phytoceramide => Phytosphingosine. Phytoceramide + H2O <=> Fatty acid + Phytosphingosine (R06528, EC 3.5.1.23). Catalysed by neutral ceramidase: FPL18_01085.
- Sulfatide => Galactosylceramide. Sulfatide + H2O <=> Galactosylceramide + Sulfate (R04856, EC 3.1.6.1). Catalysed by arylsulfatase: FPL18_11880.
